EMBL GEMs Bacillus subterraneus MITOT1: Transport, Outer Membrane
Organism: Bacillus subterraneus MITOT1
18 reactions and 1 gene.
The model file names no subsystems; reactions are grouped by the subsystem or pathway that their identifiers have in BiGG, VMH, KEGG or MetaCyc, so a group may be only a fragment of its pathway.

- 3-Methylbutanoic acid [extracellular space] <=> 3-Methylbutanoic acid [periplasm]. 3-methylbutanoic acid transport via diffusion (extracellular to periplasm), encoded by WP_044394488.1.
- 4-Hydroxybenzaldehyde [extracellular space] <=> 4-Hydroxybenzaldehyde [periplasm]. 4-hydroxybenzaldehyde transport via diffusion (extracellular to periplasm), encoded by WP_044394488.1.
- 4-Hydroxybenzoate [extracellular space] <=> 4-Hydroxybenzoate [periplasm]. 4-Hydroxybenzoate transport (extracellular), encoded by WP_044394488.1.
- Benzaldehyde [periplasm] <=> Benzaldehyde [extracellular space]. Benzaldehyde transport via diffusion (Extra-organism to periplasm), encoded by WP_044394488.1.
- Benzoate [extracellular space] <=> Benzoate [periplasm]. Benzoate transport via diffusion (extracellular to periplasm), encoded by WP_044394488.1.
- Dodecanoate (n-C12:0) [extracellular space] => Dodecanoate (n-C12:0) [periplasm]. Fatty acid (dodecanoate) transport via facilitated irreversible diffusion (extracellular to periplasm), no gene assigned.
- Fe-enterobactin [extracellular space] + H+ [periplasm] => H+ [cytosol] + Fe-enterobactin [periplasm]. Fe-enterobactin transport via ton system (extracellular), no gene assigned.
- Guanine [extracellular space] <=> Guanine [periplasm]. Guanine transport via diffusion (extracellular to periplasm), encoded by WP_044394488.1.
- Bicarbonate [extracellular space] <=> Bicarbonate [periplasm]. Bicarbonate transport via diffusion (extracellular to periplasm), no gene assigned.
- Hexadecanoate (n-C16:0) [extracellular space] => Hexadecanoate (n-C16:0) [periplasm]. Hexadecanoate transport via facilitated irreversible diffusion (extracellular to periplasm), no gene assigned.
- Hexadecenoate (n-C16:1) [extracellular space] => Hexadecenoate (n-C16:1) [periplasm]. Hexadecenoate transport via facilitated irreversible diffusion (extracellular to periplasm), no gene assigned.
- Nitrogen [extracellular space] <=> Nitrogen [periplasm]. Nitrogen exchange, diffusion (extra-organism to periplasm), encoded by WP_044394488.1.
- Octadecanoate (n-C18:0) [extracellular space] => Octadecanoate (n-C18:0) [periplasm]. Octadecanoate transport via facilitated irreversible diffusion (extracellular to periplasm), no gene assigned.
- Oxalate [extracellular space] <=> Oxalate [periplasm]. Oxalate:Formate antiporter (extracellular to periplasm), encoded by WP_044394488.1.
- Protoheme [periplasm] => Protoheme [extracellular space]. Protoheme transport irreversible out via diffusion (periplasm to extracellular), no gene assigned.
- Toluene [extracellular space] <=> Toluene [periplasm]. Toluene  outer membrane porin transport, encoded by WP_044394488.1.
- Tetradecanoate (n-C14:0) [extracellular space] => Tetradecanoate (n-C14:0) [periplasm]. Tetradecanoate transport via facilitated irreversible diffusion (extracellular to periplasm), no gene assigned.
- Tetradecenoate (n-C14:1) [extracellular space] => Tetradecenoate (n-C14:1) [periplasm]. Tetradecenoate transport via facilitated irreversible diffusion (extracellular to periplasm), no gene assigned.